One subsystem of Gut microbiome atlas model msp_0756, a genome-scale metabolic model of unclassified Blautia (metagenomic species pangenome msp_0756): 7 reactions.
The model file names no subsystems; reactions are grouped by the subsystem or pathway that their identifiers have in BiGG, VMH, KEGG or MetaCyc, so a group may be only a fragment of its pathway.

1. 3-Oxopropanoate:NADP+ oxidoreductase (decarboxylating,, EC 1.2.1.18
   NADP + CoA + 3-Oxopropanoate -> NADPH + H+ + Malonyl-CoA  (cytosol)

2. Malonyl-CoA:pyruvate carboxyltransferase, EC 2.1.3.1
   Pyruvate + Malonyl-CoA <-> Acetyl-CoA + Oxaloacetate  (cytosol)

3. 2-Hydroxybutyrate:NAD+ oxidoreductase, EC 1.1.1.27
   NADH + H+ + 2-Oxobutyrate -> NAD + 2-Hydroxybutyrate  (cytosol)

4. Glycerone-phosphate phospho-lyase, EC 4.2.3.3
   Glycerone-phosphate -> Phosphate + H+ + 2-Oxopropanal  (cytosol)

5. 3-Oxopropanoate:NAD+ oxidoreductase (decarboxylating,, EC 1.2.1.18
   NAD + CoA + 3-Oxo-2-methylpropanoate -> NADH + H+ + L-methylmalonyl-CoA  (cytosol)

6. Acetyl-CoA:formate C-acetyltransferase, EC 2.3.1.54
   CoA + 2-Oxobutyrate -> Formate + Propionyl-CoA  (cytosol)

7. acetyl-CoA:phosphate acetyltransferase, EC 2.3.1.8
   Phosphate + H+ + Propionyl-CoA <-> CoA + Propionyl phosphate  (cytosol)

Subsystem: Propanoate metabolism